Murein Biosynthesis in Chryseobacterium soli DSM 19298
Subsystem of EMBL GEMs Chryseobacterium soli DSM 19298, a genome-scale metabolic model of Chryseobacterium soli DSM 19298. It holds 10 reactions and 6 genes.
The model file names no subsystems; reactions are grouped by the subsystem or pathway that their identifiers have in BiGG, VMH, KEGG or MetaCyc, so a group may be only a fragment of its pathway.

reaction | equation | compartment | EC | gene rule | PMID
MDDCP5pp: Murein D,D-carboxypeptidase (murein5p3p) (periplasm) | H2O + Two linked disacharide pentapeptide and tripeptide murein units (uncrosslinked, middle of chain) → D-Alanine + Two linked disacharide tetrapeptide and tripeptide murein units (uncrosslinked, middle of chain) | periplasm | 3.4.16.4 | WP_034711554.1 or WP_051881750.1 | -
MPTG: Murein polymerizing transglycosylase | 2 Undecaprenyl-diphospho-N-acetylmuramoyl-(N-acetylglucosamine)-L-ala-D-glu-meso-2,6-diaminopimeloyl-D-ala-D-ala [cytosol] → 2 H+ [cytosol] + 2 Undecaprenyl diphosphate [cytosol] + Two linked disacharide pentapeptide murein units (uncrosslinked, middle of chain) [periplasm] | several | - | WP_034708751.1 or WP_034709092.1 or WP_034714897.1 | -
MCTP1App: Murein crosslinking transpeptidase 1A:(A2pm->D-ala) (periplasm) | Two linked disacharide pentapeptide murein units (uncrosslinked, middle of chain) → D-Alanine + Two disacharide linked murein units, pentapeptide crosslinked tetrapeptide (A2pm->D-ala) (middle of chain) | periplasm | - | WP_034708714.1 or WP_034708751.1 | -
MDDCP1pp: Murein D,D-carboxypeptidase (murein5px4p) (periplasm) | H2O + Two disacharide linked murein units, pentapeptide crosslinked tetrapeptide (A2pm->D-ala) (middle of chain) → D-Alanine + Two disacharide linked murein units, tetrapeptide corsslinked tetrapeptide (A2pm->D-ala) (middle of chain) | periplasm | 3.4.16.4 | WP_034711554.1 or WP_051881750.1 | -
MCTP1Bpp: Murein crosslinking transpeptidase 1B:(A2pm->A2pm) (periplasm) | Two linked disacharide pentapeptide murein units (uncrosslinked, middle of chain) → D-Alanyl-D-alanine + Two disacharide linked murein units, pentapeptide corsslinked tripeptide (A2pm->A2pm) (middle of chain) | periplasm | - | WP_034708714.1 or WP_034708751.1 | -
MDDCP3pp: Murein D,D-carboxypeptidase (murein5p5p) (periplasm) | H2O + Two linked disacharide pentapeptide murein units (uncrosslinked, middle of chain) → D-Alanine + Two linked disacharide pentapeptide and tetrapeptide murein units (uncrosslinked, middle of chain) | periplasm | 3.4.16.4 | WP_034711554.1 or WP_051881750.1 | -
MDDCP4pp: Murein D,D-carboxypeptidase (murein5p4p) (periplasm) | H2O + Two linked disacharide pentapeptide and tetrapeptide murein units (uncrosslinked, middle of chain) → D-Alanine + Two linked disacharide tetrapeptide murein units (uncrosslinked, middle of chain) | periplasm | 3.4.16.4 | WP_034711554.1 or WP_051881750.1 | -
MPTG2: Murein polymerizing transglycosylase 2 (three linked units) | Undecaprenyl-diphospho-N-acetylmuramoyl-(N-acetylglucosamine)-L-ala-D-glu-meso-2,6-diaminopimeloyl-D-ala-D-ala [cytosol] + Two linked disacharide pentapeptide murein units (uncrosslinked, middle of chain) [periplasm] → H+ [cytosol] + Undecaprenyl diphosphate [cytosol] + Three linked disacharide pentapeptide murein units (uncrosslinked, middle of chain) [periplasm] | several | - | WP_034708751.1 or WP_034714897.1 | -
MCTP2App: Murein crosslinking transpeptidase 1A:(A2pm->D-ala) (periplasm) | Three linked disacharide pentapeptide murein units (uncrosslinked, middle of chain) → 2 D-Alanine + Three disacharide linked murein units (pentapeptide crosslinked tetrapeptide (A2pm->D-ala) tetrapeptide corsslinked tetrapeptide (A2pm->D-ala)) (middle of chain) | periplasm | - | WP_034708714.1 or WP_034708751.1 | -
MDDCP2pp: Murein D,D-carboxypeptidase (murein5px4px4p) (periplasm) | H2O + Three disacharide linked murein units (pentapeptide crosslinked tetrapeptide (A2pm->D-ala) tetrapeptide corsslinked tetrapeptide (A2pm->D-ala)) (middle of chain) → D-Alanine + Three disacharide linked murein units (tetrapeptide crosslinked tetrapeptide (A2pm->D-ala) & tetrapeptide corsslinked tetrapeptide (A2pm->D-ala)) (middle of chain) | periplasm | 3.4.16.4 | WP_034711554.1 or WP_051881750.1 | -

Genes: WP_034708714.1, WP_034708751.1, WP_034711554.1, WP_051881750.1, WP_034709092.1, WP_034714897.1